Organism: Pseudoalteromonas translucida TAC125. Proteins placed by automatic annotation (unreviewed entries).

Sub-pathway: L-homoserine from L-aspartate
Step 1 of 3: aspartate kinase (EC 2.7.2.4). Genes: lysC (PSHAa1250, Q3IKT4), lysC (PSHAa0533, Q3ILF2)
  L-aspartate + ATP = 4-phospho-L-aspartate + ADP [RHEA:23776]
Step 1 of 3: aspartate kinase (EC 2.7.2.4); homoserine dehydrogenase (EC 1.1.1.3). Genes: thrA (PSHAa2379, Q3II20), metL (PSHAa2722, Q3IJB8)
  L-aspartate + ATP = 4-phospho-L-aspartate + ADP [RHEA:23776]
  L-homoserine + NAD(+) = L-aspartate 4-semialdehyde + NADH + H(+) [RHEA:15757]
  L-homoserine + NADP(+) = L-aspartate 4-semialdehyde + NADPH + H(+) [RHEA:15761]
Step 2 of 3: aspartate-semialdehyde dehydrogenase (EC 1.2.1.11). Genes: asd (PSHAb0528, Q3ICI9), asd (PSHAa2078, Q3IF37)
  L-aspartate 4-semialdehyde + phosphate + NADP(+) = 4-phospho-L-aspartate + NADPH + H(+) [RHEA:24284]

Sub-pathway: L-methionine from L-homocysteine (MetH route)
Step 1 of 1: methionine synthase (EC 2.1.1.13). Genes: PSHAa2222 (Q3IHN0)
  (6S)-5-methyl-5,6,7,8-tetrahydrofolate + L-homocysteine = (6S)-5,6,7,8-tetrahydrofolate + L-methionine [RHEA:11172]

Pathway: L-methionine biosynthesis via de novo pathway (amino-acid biosynthesis) in Pseudoalteromonas translucida TAC125.
